A KEGG organism pathway
Organism: Zhouia spongiae (Prokaryotes > Bacteria > Bacteroidota > Zhouia)
Derived from the reference map by orthology, which does not show that the pathway is active here.

Reaction sequence 1
(1) D-Fructose 6-phosphate <=> D-Mannose 6-phosphate. D-Mannose 6-phosphate <=> D-Fructose 6-phosphate (R00772, EC 5.3.1.8). Catalysed by mannose-6-phosphate isomerase: MQE36_00885.
(2) D-Mannose 6-phosphate <=> D-Mannose 1-phosphate (R01818, EC 5.4.2.8). Catalysed by phosphomannomutase: glmM (MQE36_13520).
(3) D-Mannose 1-phosphate => GDP-mannose. GTP + D-Mannose 1-phosphate <=> Diphosphate + GDP-mannose (R00885, EC 2.7.7.13). Catalysed by mannose-1-phosphate guanylyltransferase: MQE36_08180.

Further reactions
* D-Fructose => D-Fructose 6-phosphate. ATP + D-Fructose <=> ADP + D-Fructose 6-phosphate (R00760, EC 2.7.1.4). Catalysed by fructokinase: MQE36_06205.
* D-Fructose 6-phosphate => D-Fructose 1,6-bisphosphate. ATP + D-Fructose 6-phosphate <=> ADP + D-Fructose 1,6-bisphosphate (R00756, EC 2.7.1.11). Catalysed by 6-phosphofructokinase 1: pfkA (MQE36_15190).
* D-Fructose 1,6-bisphosphate => D-Fructose 6-phosphate. D-Fructose 1,6-bisphosphate + H2O <=> D-Fructose 6-phosphate + Orthophosphate (R00762, EC 3.1.3.11). Catalysed by fructose-1,6-bisphosphatase I: fbp (MQE36_06685).
* D-Fructose 1,6-bisphosphate <=> D-Glyceraldehyde 3-phosphate. D-Fructose 1,6-bisphosphate <=> Glycerone phosphate + D-Glyceraldehyde 3-phosphate (R01068, EC 4.1.2.13). Catalysed by fructose-bisphosphate aldolase, class II: fbaA (MQE36_09440).
* D-Glyceraldehyde 3-phosphate <=> Glycerone phosphate (R01015, EC 5.3.1.1). Catalysed by triosephosphate isomerase (TIM): tpiA (MQE36_01515).
* D-Fructose 1-phosphate <=> Glycerone phosphate + D-Glyceraldehyde (R02568, EC 4.1.2.13). Catalysed by fructose-bisphosphate aldolase, class II: fbaA.
* D-Allose 6-phosphate <=> D-Allulose 6-phosphate (R09030, EC 5.3.1.6). Catalysed by ribose 5-phosphate isomerase B: rpiB (MQE36_05170).
* L-Fucono-1,5-lactone => L-Fuconate. L-Fucono-1,5-lactone + H2O <=> L-Fuconate (R10689, EC 3.1.1.120). Catalysed by L-fucono-1,5-lactonase: MQE36_10175.
* beta-L-Fucopyranose => L-Fucono-1,5-lactone. beta-L-Fucopyranose + NADP+ <=> L-Fucono-1,5-lactone + NADPH + H+ (R13105, EC 1.1.1.435). Catalysed by L-fucose dehydrogenase: MQE36_10205.

Name of this pathway: Fructose and mannose metabolism - Zhouia spongiae
KEGG pathway zsp00051
Class: Metabolism > Carbohydrate metabolism

Modules complete in this genome
* GDP-Man biosynthesis, Fru-6P => GDP-Man (M01000)
